Heme O biosynthesis in Phenylobacterium zucineum HLK1

Class: Porphyrin-containing compound metabolism. Proteins placed by automatic annotation (unreviewed entries).

Sub-pathway: heme O from protoheme
Step 1 of 1: heme o synthase (EC 2.5.1.141). Genes: ctaB (PHZ_c0544, B4REX0)
  heme b + (2E,6E)-farnesyl diphosphate + H2O = Fe(II)-heme o + diphosphate [RHEA:28070]
